Coenzyme A biosynthesis in Streptomyces lonarensis

Class: Cofactor biosynthesis. Proteins placed by automatic annotation (unreviewed entries).

Sub-pathway: CoA from (R)-pantothenate
Step 1 of 5: pantothenate kinase (EC 2.7.1.33). Genes: coaA (HCN56_21210, A0A7X6D4W5), coaX (HCN56_21940, A0A7X6D551)
  (R)-pantothenate + ATP = (R)-4'-phosphopantothenate + ADP + H(+) [RHEA:16373]
Step 3 of 5: phosphopantothenoylcysteine decarboxylase (EC 4.1.1.36); phosphopantothenate--cysteine ligase (CTP) (EC 6.3.2.5). Genes: coaBC (HCN56_23465, A0A7X6D5A2)
  N-[(R)-4-phosphopantothenoyl]-L-cysteine + H(+) = (R)-4'-phosphopantetheine + CO2 [RHEA:16793]
  (R)-4'-phosphopantothenate + L-cysteine + CTP = N-[(R)-4-phosphopantothenoyl]-L-cysteine + CMP + diphosphate + H(+) [RHEA:19397]
Step 4 of 5: pantetheine-phosphate adenylyltransferase (EC 2.7.7.3). Genes: coaD (HCN56_02755, A0A7X6HXG7)
  (R)-4'-phosphopantetheine + ATP + H(+) = 3'-dephospho-CoA + diphosphate [RHEA:19801]
Step 5 of 5: dephospho-CoA kinase (EC 2.7.1.24). Genes: coaE (HCN56_11520, A0A7X6HZ15)
  3'-dephospho-CoA + ATP = ADP + CoA + H(+) [RHEA:18245]
